Organism: Setaria italica
Source: MapMan bin assignment (PLAZA 5.0)

Genes assigned to this bin (16):
Seita.1G100700, Seita.1G138100, Seita.1G193400, Seita.1G258900, Seita.2G258400, Seita.3G048700, Seita.3G147500, Seita.3G161400, Seita.5G003000, Seita.5G285900, Seita.6G051800, Seita.6G131000, Seita.6G209800, Seita.7G188400, Seita.9G063100, Seita.9G155300

MapMan bin: Protein homeostasis > protein quality control > cytosolic  Hsp70 chaperone system > co-chaperone (Hsp40)
Identifier: 19.1.5.2
Parent bin: Protein homeostasis > protein quality control > cytosolic  Hsp70 chaperone system
